Pathway: Protein export - Burkholderia cenocepacia H111
KEGG pathway bceo03060
Organism: Burkholderia cenocepacia H111 (Prokaryotes > Bacteria > Betaproteobacteria > Burkholderia)
Genes are placed on KEGG's reference pathway by orthology. The organism may not use every step.
Class: Genetic Information Processing > Folding, sorting and degradation

The protein export is the active transport of proteins from the cytoplasm to the exterior of the cell, or to the periplasmic compartment in Gram-negative bacteria. The sec dependent pathway is the general protein export system that transports newly synthesized proteins into or across the cell membrane. The translocation channel is formed from a conserved trimeric membrane protein complex, called the Sec61/SecY complex. The twin-arginine translocation (Tat) pathway is another protein transport system that transports folded proteins in bacteria, archaea, and chloroplasts. Many Tat systems comprise three functionally different membrane proteins, TatA, TatB, and TatC, but TatA and TatE seem to have overlapping functions, with TatA having by far the more important role.

Genes
* secY (I35_0244): Preprotein translocase secY subunit (TC 3.A.5.1.1) [K03076]
* secE (I35_0210): Preprotein translocase subunit SecE (TC 3.A.5.1.1) [K03073]
* secG (I35_2269): Preprotein translocase subunit SecG (TC 3.A.5.1.1) [K03075]
* secD (I35_0571): Protein-export membrane protein SecD (TC 3.A.5.1.1) [K03072]
* secF (I35_0570): Protein-export membrane protein SecF (TC 3.A.5.1.1) [K03074]
* yajC (I35_0572): Preprotein translocase subunit YajC (TC 3.A.5.1.1) [K03210]
* yidC (I35_3240): Inner membrane protein translocase component YidC, long form [K03217]
* secA (I35_0422): Protein export cytoplasm protein SecA ATPase RNA helicase (TC 3.A.5.1.1) [K03070; EC 7.4.2.8]
* secB (I35_2924): Protein export cytoplasm chaperone protein (SecB,maintains protein to be exported in unfolded state) [K03071]
* ffh (I35_0442): Signal recognition particle, subunit Ffh SRP54 [K03106; EC 3.6.5.4]
* I35_2876: Signal recognition particle receptor protein FtsY (alpha subunit) [K03110]
* tatA (I35_0314): Twin-arginine translocation protein TatA [K03116]
* tatB (I35_0315): Twin-arginine translocation protein TatB [K03117]
* tatC (I35_0316): Twin-arginine translocation protein TatC [K03118]
* lepB (I35_1001): Signal peptidase I [K03100; EC 3.4.21.89]
* lspA (I35_2585): Lipoprotein signal peptidase [K03101; EC 3.4.23.36]
